Regulon: Bostr.0124s0192 targets
Species: Boechera stricta
Database: PlantRegMap
Method: promoter scan with the factor's binding motif, no further support

Genes with the motif in their promoter (160):
Bostr.0124s0051 Bostr.0124s0185 Bostr.0556s0316 Bostr.0556s0433 Bostr.0556s0618 Bostr.0568s0074 Bostr.0568s0249 Bostr.0568s0290 Bostr.0568s0466 Bostr.0568s0481 Bostr.0568s0568 Bostr.0597s0082 Bostr.0597s0102 Bostr.0697s0012 Bostr.0697s0032 Bostr.0697s0117 Bostr.10199s0163 Bostr.10273s0385 Bostr.1040s0077 Bostr.10689s0062 Bostr.10689s0113 Bostr.11793s0048 Bostr.11793s0093 Bostr.12659s0357 Bostr.13158s0002
Bostr.13158s0005 Bostr.13158s0085 Bostr.13158s0225 Bostr.13158s0226 Bostr.13404s0075 Bostr.13404s0076 Bostr.13671s0376 Bostr.14403s0001 Bostr.14547s0007 Bostr.1460s0211 Bostr.15774s0291 Bostr.16335s0057 Bostr.17016s0008 Bostr.17583s0001 Bostr.18351s0133 Bostr.18351s0217 Bostr.18351s0248 Bostr.18473s0023 Bostr.18473s0052 Bostr.18473s0095 Bostr.18473s0109 Bostr.18473s0213 Bostr.18473s0349 Bostr.19006s0001 Bostr.19424s0143
Bostr.19424s0166 Bostr.19424s0331 Bostr.19424s0399 Bostr.19424s0523 Bostr.19424s0607 Bostr.19424s0620 Bostr.19424s1028 Bostr.19424s1076 Bostr.19424s1077 Bostr.20055s0067 Bostr.20055s0075 Bostr.20055s0076 Bostr.20055s0093 Bostr.20055s0094 Bostr.20129s0039 Bostr.20129s0176 Bostr.20129s0213 Bostr.20129s0253 Bostr.2021s0026 Bostr.2021s0085 Bostr.2021s0093 Bostr.20903s0117 Bostr.20903s0193 Bostr.2128s0005 Bostr.2128s0105
Bostr.2128s0135 Bostr.23794s0764 Bostr.23794s0768 Bostr.23794s0791 Bostr.2385s0002 Bostr.24513s0006 Bostr.25219s0319 Bostr.25219s0441 Bostr.25219s0549 Bostr.25463s0323 Bostr.25463s0370 Bostr.25494s0010 Bostr.25542s0101 Bostr.25542s0148 Bostr.25542s0149 Bostr.25542s0210 Bostr.2570s0139 Bostr.2570s0193 Bostr.2570s0201 Bostr.25993s0394 Bostr.25993s0432 Bostr.25993s0466 Bostr.25993s0535 Bostr.25993s0567 Bostr.26326s0050
Bostr.26326s0114 Bostr.26527s0101 Bostr.26527s0104 Bostr.26675s0311 Bostr.26675s0397 Bostr.26833s0276 Bostr.26833s0277 Bostr.26833s0656 Bostr.26833s0672 Bostr.26833s0693 Bostr.26959s0151 Bostr.26959s0179 Bostr.26959s0269 Bostr.27895s0033 Bostr.27895s0167 Bostr.28625s0161 Bostr.2902s0099 Bostr.2902s0253 Bostr.2902s0284 Bostr.2902s0334 Bostr.29223s0128 Bostr.29223s0195 Bostr.29827s0188 Bostr.30275s0078 Bostr.30275s0224
Bostr.3148s0018 Bostr.3148s0117 Bostr.3148s0255 Bostr.3288s0162 Bostr.3359s0049 Bostr.3359s0141 Bostr.3640s0143 Bostr.3751s0005 Bostr.4824s0047 Bostr.5022s0006 Bostr.5763s0059 Bostr.6864s0201 Bostr.7128s0054 Bostr.7128s0104 Bostr.7128s0324 Bostr.7128s0329 Bostr.7128s0680 Bostr.7128s0691 Bostr.7867s0280 Bostr.7867s0591 Bostr.7867s0600 Bostr.7867s0706 Bostr.7867s0861 Bostr.7867s1207 Bostr.7867s1400
Bostr.7867s1569 Bostr.7903s0095 Bostr.7903s0096 Bostr.8169s0030 Bostr.8169s0050 Bostr.8819s0005 Bostr.9638s0077 Bostr.9638s0078 Bostr.9638s0089 Bostr.9638s0101
